A KEGG organism pathway
Organism: Acropora muricata (staghorn coral) (Eukaryotes > Animals > other Eumetazoa > Cnidarians)
Genes are placed on KEGG's reference pathway by orthology. The organism may not use every step.
Only part of this genome's gene assignments is listed here.

Reactions:
  Propanoyl-CoA => (S)-Methylmalonyl-CoA. ATP + Propanoyl-CoA + HCO3- <=> ADP + Orthophosphate + (S)-Methylmalonyl-CoA (R01859, EC 6.4.1.3). Catalysed by propionyl-CoA carboxylase beta subunit: 136928101.
  (R)-Methylmalonyl-CoA <=> Succinyl-CoA (R00833, EC 5.4.99.2). Catalysed by methylmalonyl-CoA mutase: 136892000.
  Hydroxypyruvate => D-Glycerate. D-Glycerate + NAD+ <=> Hydroxypyruvate + NADH + H+ (R01388, EC 1.1.1.81). Catalysed by glyoxylate/hydroxypyruvate reductase: 136928017.
  Hydroxypyruvate => D-Glycerate. D-Glycerate + NADP+ <=> Hydroxypyruvate + NADPH + H+ (R01392, EC 1.1.1.79, 1.1.1.81). Catalysed by glyoxylate/hydroxypyruvate reductase: 136928017.
  Glycine => Ammonia. Glycine + Tetrahydrofolate + NAD+ <=> 5,10-Methylenetetrahydrofolate + Ammonia + CO2 + NADH + H+ (R01221, EC 1.4.1.27). Catalysed by dihydrolipoyl dehydrogenase: 136918503; glycine cleavage system T protein (aminomethyltransferase): 136896507.
  (S)-Malate <=> Oxaloacetate. (S)-Malate + NAD+ <=> Oxaloacetate + NADH + H+ (R00342, EC 1.1.1.37). Catalysed by malate dehydrogenase: 136911698.
  Glycolate <=> Glyoxylate. Glycolate + NADP+ <=> Glyoxylate + NADPH + H+ (R00465, EC 1.1.1.79). Catalysed by glyoxylate/hydroxypyruvate reductase: 136928017.

Name of this pathway: Glyoxylate and dicarboxylate metabolism - Acropora muricata (staghorn coral)
KEGG pathway amua00630
Class: Metabolism > Carbohydrate metabolism
